DNA replication in Agromyces badenianii

Class: Genetic information processing. Proteins placed by automatic annotation (unreviewed entries).

Member: ribonucleoside-diphosphate reductase (EC 1.17.4.1). Genes: nrdF (DCE93_02430, A0A2S0WTI4), DCE93_02425 (A0A2S0WTJ2)
  a 2'-deoxyribonucleoside 5'-diphosphate + [thioredoxin]-disulfide + H2O = a ribonucleoside 5'-diphosphate + [thioredoxin]-dithiol [RHEA:23252]
